N10-formyl-tetrahydrofolate biosynthesis in Ectocarpus crouaniorum
Subsystem of 16bestgem Ectocarpus crouaniorum 2c MALE, a genome-scale metabolic model of Ectocarpus crouaniorum. It holds 8 reactions and 25 genes.

reaction | equation | compartment | EC | gene rule | PMID
5-Formyltetrahydrofolate cyclo-ligase (ADP-forming) | a (6S)-5-formyltetrahydrofolate + ATP => a 5,10-methenyltetrahydrofolate + ADP + phosphate | cytosol | - | (E_crouaniorum_2c_M_contig23_7028_1) or (E_crouaniorum_2c_M_contig2_5475_1) | -
5,10-Methenyltetrahydrofolate 5-hydrolase(decyclizing) | a 5,10-methenyltetrahydrofolate + H2O <=> an N10-formyltetrahydrofolate + H+ | cytosol | - | (E_crouaniorum_2c_M_contig13_2402_1) or (E_crouaniorum_2c_M_contig9_17400_1) or (E_crouaniorum_2c_M_contig1_183_1) or (E_crouaniorum_2c_M_contig20_5855_1) | -
5,10-methylenetetrahydrofolate:NADP+ oxidoreductase | a 5,10-methylenetetrahydrofolate + NADP+ <=> a 5,10-methenyltetrahydrofolate + NADPH | cytosol | - | (E_crouaniorum_2c_M_contig13_2402_1) or (E_crouaniorum_2c_M_contig9_17400_1) or (E_crouaniorum_2c_M_contig1_183_1) or (E_crouaniorum_2c_M_contig16_3359_1) or (E_crouaniorum_2c_M_contig20_5855_1) | -
5-Methyltetrahydrofolate:L-homocysteine S-methyltransferase | a 5-methyltetrahydrofolate + L-homocysteine => L-methionine + a tetrahydrofolate | cytosol | - | predicted_S_latissima_F_contig1286_2158_1_vs_E-crouaniorum-2c_M_contig34;predicted_E_fasciculatus_M_contig39_11991_1_vs_E-crouaniorum-2c_M_contig34;predicted_E_siliculosus_1a_M_contig75_15628_1_vs_E-crouaniorum-2c_M_contig34;predicted_C_linearis_contig28_7014_1_vs_E-crouaniorum-2c_M_contig34;predicted_UNPIN0104CG0290_vs_E-crouaniorum-2c_M_contig34;predicted_A_nodosum_M_contig209_6_6_vs_E-crouaniorum-2c_M_contig34;predicted_D_herbacea_M_contig66_13816_1_vs_E-crouaniorum-2c_M_contig34;predicted_Ec_06_000970_1_vs_E-crouaniorum-2c_M_contig34;predicted_P_lacustris_contig911_15575_1_vs_E-crouaniorum-2c_M_contig34;predicted_SJ03226_vs_E-crouaniorum-2c_M_contig34;predicted_P_littoralis_Contig146_82_2_vs_E-crouaniorum-2c_M_contig34;predicted_S_promiscuus_M_contig3_9488_1_vs_E-crouaniorum-2c_M_contig34;predicted_S_latissima_F_contig498_12485_1_vs_E-crouaniorum-2c_M_contig34;predicted_P_fluviatile_contig18_3170_1_vs_E-crouaniorum-2c_M_contig34 | -
glycine synthase | glycine + a tetrahydrofolate + NAD+ <=> NADH + ammonium + a 5,10-methylenetetrahydrofolate + CO2 | cytosol | - | (E_crouaniorum_2c_M_contig14_3005_1) or (E_crouaniorum_2c_M_contig14_3006_1) or (E_crouaniorum_2c_M_contig32_9997_1) or (E_crouaniorum_2c_M_contig25_7524_1) | -
5,10-Methylenetetrahydrofolate:glycine hydroxymethyltransferase | L-serine + a tetrahydrofolate <=> glycine + a 5,10-methylenetetrahydrofolate + H2O | cytosol | - | (E_crouaniorum_2c_M_contig16_3502_1) or (E_crouaniorum_2c_M_contig9_17420_1) or (E_crouaniorum_2c_M_contig25_7697_1) or (E_crouaniorum_2c_M_contig33_10167_1) | -
5,10-Methylenetetrahydrofolate:dUMP C-methyltransferase | a 5,10-methylenetetrahydrofolate + dUMP => dTMP + a 7,8-dihydrofolate | cytosol | - | (E_crouaniorum_2c_M_contig1_412_1) or (E_crouaniorum_2c_M_contig2_5474_1) or (E_crouaniorum_2c_M_contig17_3968_1) or (E_crouaniorum_2c_M_contig1_908_1) or (E_crouaniorum_2c_M_contig44_12839_1) or (E_crouaniorum_2c_M_contig45_13014_1) | -
5,6,7,8-Tetrahydrofolate:NADP+ oxidoreductase | a 7,8-dihydrofolate + NADPH + H+ => a tetrahydrofolate + NADP+ | cytosol | - | (E_crouaniorum_2c_M_contig2_5474_1) or (E_crouaniorum_2c_M_contig1_412_1) or (E_crouaniorum_2c_M_contig26_7895_1) or (E_crouaniorum_2c_M_contig36_11007_1) or (E_crouaniorum_2c_M_contig29_8670_1) | -